Quorum sensing - Limnospira indica
KEGG pathway lix02024
Organism: Limnospira indica (Prokaryotes > Bacteria > Cyanobacteriota > Limnospira)
Projected from a reference pathway through KEGG orthologs, so not all of it need apply to this organism.
Only part of this genome's gene assignments is listed here.
Class: Cellular Processes > Cellular community - prokaryotes

[Genes]
* trpE (H2674_11050): anthranilate synthase component I [K01657; EC 4.1.3.27]
* secA (H2674_18800): preprotein translocase subunit SecA [K03070; EC 7.4.2.8]
* secE (H2674_26505): preprotein translocase subunit SecE [K03073]
* secG (H2674_03775): preprotein translocase subunit SecG [K03075]
* secY (H2674_04695): preprotein translocase subunit SecY [K03076]
* ffh (H2674_06345): signal recognition particle subunit SRP54 [K03106; EC 3.6.5.4]
* ftsY (H2674_13485): fused signal recognition particle receptor [K03110]
* yidC (H2674_01325): YidC/Oxa1 family membrane protein insertase [K03217]
* ribD (H2674_04845): diaminohydroxyphosphoribosylaminopyrimidine deaminase / 5-amino-6-(5-phosphoribosylamino)uracil reductase [K11752; EC 3.5.4.26, 1.1.1.193]
